Organism: Hordeum vulgare
Source: MapMan bin assignment (PLAZA 5.0)

Genes assigned to this bin (3):
- Horvu_MOREX_2H01G089800
- Horvu_MOREX_4H01G099600
- Horvu_MOREX_4H01G308500

MapMan bin: Protein modification > phosphorylation > protein serine/threonine phosphatase superfamily > PPM/PP2C Mn/Mg-dependent phosphatase families > clade B phosphatase
Identifier: 18.4.25.2.2
Parent bin: Protein modification > phosphorylation > protein serine/threonine phosphatase superfamily > PPM/PP2C Mn/Mg-dependent phosphatase families
